MapMan bin: Solute transport > carrier-mediated transport > APC superfamily > SulP family > sulfate transporter (SULTR)
Species: Arabidopsis thaliana
Database: MapMan bin assignment (PLAZA 5.0)
Identifier: 24.2.3.1.1
Parent bin: Solute transport > carrier-mediated transport > APC superfamily > SulP family

Genes assigned to this bin (12):
SULTR1;2, SULTR2;1, SULTR3;1, SULTR3;5, SULTR4;2, AST91, SULTR3;4, SULTR1;3, SULTR4;1, SULTR1;1, SULTR3;2, AST56
